Predicted complex DIRAS1-DIRAS2-SLC9A5-SNX20 and others
Organism: Homo sapiens
Complex Portal accession: CPX-25038

Components:
UNC13B (Protein unc-13 homolog B, UniProt O14795)
DIRAS1 (GTP-binding protein Di-Ras1, UniProt O95057)
SLC9A5 (Sodium/hydrogen exchanger 5, UniProt Q14940)
SNX20 (Sorting nexin-20, UniProt Q7Z614)
DIRAS2 (GTP-binding protein Di-Ras2, UniProt Q96HU8)

hu.MAP: huMAP3_07285.1
Evidence: machine learning method evidence used in automatic assertion (ECO:0008004)